Organism: Paeniclostridium sordellii AM370, genome GCF_002865995.1 (Clostridia); 5 of 11 orthologous groups of one pathway present.

- IlvA, Threonine deaminase (COG1171; EC 4.3.1.19): RSJ16_RS03220 (WP_021129062.1, 403 aa)
- IlvD, Dihydroxyacid dehydratase (COG0129; EC 4.2.1.9): RSJ16_RS11640 (WP_057564571.1, 551 aa)
- IlvE, Branched-chain amino acid aminotransferase (COG0115; EC 2.6.1.42): RSJ16_RS07030 (WP_237164372.1, 251 aa), RSJ16_RS13835 (WP_055331136.1, 340 aa)
- AspB, Alanine aminotransferase (COG0436; EC 2.6.1.2): RSJ16_RS00995 (WP_057540601.1, 392 aa), RSJ16_RS01125 (WP_101508055.1, 396 aa), RSJ16_RS02365 (WP_055332719.1, 394 aa), RSJ16_RS04445 (WP_101508266.1, 540 aa), RSJ16_RS10960 (WP_021129397.1, 397 aa), RSJ16_RS13285 (WP_057549322.1, 404 aa), RSJ16_RS15610 (WP_101509270.1, 410 aa)
- TyrB, Aromatic amino acid transferase (COG1448; EC 2.6.1.57): RSJ16_RS14235 (WP_057562261.1, 415 aa)
Not found in this genome: IlvB (COG0028), IlvH (COG0440), IlvC (COG0059), LeuA (COG0119), LeuC (COG0065), LeuD (COG0066)

Pathway or system: Isoleucine, leucine, valine biosynthesis.
